Organism: Shewanella oneidensis MR-1
Source: SONE211586Cyc 22.5 (computationally predicted pathway/genome database)

Reaction steps:
1. 2 glutathione + hydrogen peroxide => glutathione disulfide + 2 H2O (EC 1.11.1.9)
   enzyme: periplasmic glutathione peroxidase, encoded by SO_3349; located in periplasm
   enzyme: cytoplasmic glutathione peroxidase, encoded by SO_1563; located in cytosol
   follows step 3
2. 2 glutathione + a hydroperoxy-fatty-acyl-[lipid] => glutathione disulfide + a hydroxy-fatty-acyl-[lipid] + H2O (EC 1.11.1.12)
   enzyme: glutathione peroxidase, encoded by SO_1563; located in cytosol; evidence: computational, PMID 15189570
   follows step 3
3. glutathione disulfide + NADPH + H+ => 2 glutathione + NADP+ (EC 1.8.1.7)
   enzyme: glutathione-disulfide reductase Gor, encoded by gor (SO_4702); located in cytosol
   follows step 1

Genes (3): SO_3349, SO_1563, gor

The pathway described above is: glutathione-peroxide redox reactions

Identifier: PWY-4081
Pathway class: Reductant Biosynthesis
Evidence: computational
